Sulfate assimilation in Tilletia indica

Class: Sulfur metabolism. Proteins placed by automatic annotation (unreviewed entries).

Member: sulfate adenylyltransferase (EC 2.7.7.4); adenylyl-sulfate kinase (EC 2.7.1.25). Genes: MET3 (A4X13_0g7990, A0A177TNQ0)
  sulfate + ATP + H(+) = adenosine 5'-phosphosulfate + diphosphate [RHEA:18133]
  adenosine 5'-phosphosulfate + ATP = 3'-phosphoadenylyl sulfate + ADP + H(+) [RHEA:24152]
